Organism: Amphritea balenae. Proteins placed by automatic annotation (unreviewed entries).

Sub-pathway: iminoaspartate from L-aspartate (oxidase route)
Step 1 of 1: L-aspartate oxidase (EC 1.4.3.16). Genes: EHS89_15010 (A0A3P1SMC9)
  L-aspartate + O2 = iminosuccinate + H2O2 [RHEA:25876]

Sub-pathway: nicotinate D-ribonucleotide from quinolinate
Step 1 of 1: nicotinate-nucleotide diphosphorylase (carboxylating) (EC 2.4.2.19). Genes: EHS89_07855 (A0A3P1SSF3)
  nicotinate beta-D-ribonucleotide + CO2 + diphosphate = quinolinate + 5-phospho-alpha-D-ribose 1-diphosphate + 2 H(+) [RHEA:12733]

Sub-pathway: deamido-NAD(+) from nicotinate D-ribonucleotide
Step 1 of 1: nicotinate-nucleotide adenylyltransferase (EC 2.7.7.18). Genes: nadD (EHS89_13120, A0A3P1SNI0)
  nicotinate beta-D-ribonucleotide + ATP + H(+) = deamido-NAD(+) + diphosphate [RHEA:22860]

Sub-pathway: NAD(+) from deamido-NAD(+) (ammonia route)
Step 1 of 1: NAD(+) synthase (EC 6.3.1.5). Genes: nadE (EHS89_17560, A0A3P1SJS6)
  deamido-NAD(+) + NH4(+) + ATP = AMP + diphosphate + NAD(+) + H(+) [RHEA:21188]

Not placed at a step:
Other members. Genes: nadA (EHS89_20065, A0A3P1SHT9)

Pathway: NAD(+) biosynthesis (cofactor biosynthesis) in Amphritea balenae.
